Folate biosynthesis - Geobacillus zalihae
KEGG pathway gza00790
Organism: Geobacillus zalihae (Prokaryotes > Bacteria > Bacilli > Geobacillus)
Derived from the reference map by orthology, which does not show that the pathway is active here.
Class: Metabolism > Metabolism of cofactors and vitamins

[Tetrahydrofolate biosynthesis, GTP => THF (module M00126, complete in this genome)]
1) GTP => Formamidopyrimidine nucleoside triphosphate. GTP + H2O <=> Formamidopyrimidine nucleoside triphosphate (R00428, EC 3.5.4.16). Catalysed by GTP cyclohydrolase IA: folE (IC807_07225).
2) Formamidopyrimidine nucleoside triphosphate => 2,5-Diaminopyrimidine nucleoside triphosphate. Formamidopyrimidine nucleoside triphosphate + H2O <=> 2,5-Diaminopyrimidine nucleoside triphosphate + Formate (R05046, EC 3.5.4.16). Catalysed by GTP cyclohydrolase IA: folE.
3) 2,5-Diaminopyrimidine nucleoside triphosphate <=> 2,5-Diamino-6-(5'-triphosphoryl-3',4'-trihydroxy-2'-oxopentyl)-amino-4-oxopyrimidine (R05048, EC 3.5.4.16). Catalysed by GTP cyclohydrolase IA: folE.
4) 2,5-Diamino-6-(5'-triphosphoryl-3',4'-trihydroxy-2'-oxopentyl)-amino-4-oxopyrimidine => 7,8-Dihydroneopterin 3'-triphosphate. 7,8-Dihydroneopterin 3'-triphosphate + H2O <=> 2,5-Diamino-6-(5'-triphosphoryl-3',4'-trihydroxy-2'-oxopentyl)-amino-4-oxopyrimidine (R04639, EC 3.5.4.16). Catalysed by GTP cyclohydrolase IA: folE.
5) 7,8-Dihydroneopterin 3'-triphosphate => Dihydroneopterin phosphate. Reaction R04638. No gene is listed for this step.
6) Dihydroneopterin phosphate => 7,8-Dihydroneopterin. Reaction R04621. No gene is listed for this step.
- Alternative to steps 5-6: 7,8-Dihydroneopterin 3'-triphosphate => 7,8-Dihydroneopterin. 7,8-Dihydroneopterin 3'-triphosphate + 3 H2O <=> 7,8-Dihydroneopterin + 3 Orthophosphate (R04620, EC 3.1.3.1). Catalysed by alkaline phosphatase: IC807_09725.
7) 7,8-Dihydroneopterin => 6-(Hydroxymethyl)-7,8-dihydropterin. 7,8-Dihydroneopterin <=> Glycolaldehyde + 6-(Hydroxymethyl)-7,8-dihydropterin (R03504, EC 4.1.2.25). Catalysed by 7,8-dihydroneopterin aldolase/epimerase/oxygenase: folB (IC807_13890).
8) 6-(Hydroxymethyl)-7,8-dihydropterin => 6-Hydroxymethyl-7,8-dihydropterin diphosphate. ATP + 6-(Hydroxymethyl)-7,8-dihydropterin <=> AMP + 6-Hydroxymethyl-7,8-dihydropterin diphosphate (R03503, EC 2.7.6.3). Catalysed by 2-amino-4-hydroxy-6-hydroxymethyldihydropteridine diphosphokinase: folK (IC807_13895).
9) From the product of step 7: 6-(Hydroxymethyl)-7,8-dihydropterin => Dihydropteroate. 6-(Hydroxymethyl)-7,8-dihydropterin + 4-Aminobenzoate <=> Dihydropteroate + H2O (R03066, EC 2.5.1.15). Catalysed by dihydropteroate synthase: folP (IC807_13885).
10) From the product of step 8: 6-Hydroxymethyl-7,8-dihydropterin diphosphate => Dihydropteroate. 6-Hydroxymethyl-7,8-dihydropterin diphosphate + 4-Aminobenzoate <=> Diphosphate + Dihydropteroate (R03067, EC 2.5.1.15). Catalysed by dihydropteroate synthase: folP.
11) Dihydropteroate => Dihydrofolate. ATP + Dihydropteroate + L-Glutamate <=> ADP + Orthophosphate + Dihydrofolate (R02237, EC 6.3.2.12, 6.3.2.17). Catalysed by dihydrofolate synthase / folylpolyglutamate synthase: IC807_09325.
12) Dihydrofolate <=> Tetrahydrofolate. Tetrahydrofolate + NAD+ <=> Dihydrofolate + NADH + H+ (R00936, EC 1.5.1.3). Catalysed by dihydrofolate reductase: IC807_05035. Alternatively: Tetrahydrofolate + NADP+ <=> Dihydrofolate + NADPH + H+ (R00939, EC 1.5.1.3). Catalysed by dihydrofolate reductase: IC807_05035.

[PreQ1 biosynthesis, GTP => 7-Aminomethyl-7-deazaguanine (module M00988, complete in this genome)]
1) GTP => Formamidopyrimidine nucleoside triphosphate. Reaction R00428 (folE), as in step 1 of module M00126.
2) Formamidopyrimidine nucleoside triphosphate => 2,5-Diaminopyrimidine nucleoside triphosphate. Reaction R05046 (folE), as in step 2 of module M00126.
3) 2,5-Diaminopyrimidine nucleoside triphosphate => 2,5-Diamino-6-(5'-triphosphoryl-3',4'-trihydroxy-2'-oxopentyl)-amino-4-oxopyrimidine. Reaction R05048 (folE), as in step 3 of module M00126.
4) 2,5-Diamino-6-(5'-triphosphoryl-3',4'-trihydroxy-2'-oxopentyl)-amino-4-oxopyrimidine => 7,8-Dihydroneopterin 3'-triphosphate. Reaction R04639 (folE), as in step 4 of module M00126.
5) 7,8-Dihydroneopterin 3'-triphosphate => 6-Carboxy-5,6,7,8-tetrahydropterin. 7,8-Dihydroneopterin 3'-triphosphate + H2O <=> 6-Carboxy-5,6,7,8-tetrahydropterin + Acetaldehyde + Triphosphate (R09959, EC 4.1.2.50). Catalysed by 6-pyruvoyltetrahydropterin/6-carboxytetrahydropterin synthase: queD (IC807_00685).
6) 6-Carboxy-5,6,7,8-tetrahydropterin => 7-Carboxy-7-carbaguanine. 6-Carboxy-5,6,7,8-tetrahydropterin <=> 7-Carboxy-7-carbaguanine + Ammonia (R10002, EC 4.3.99.3). Catalysed by 7-carboxy-7-deazaguanine synthase: queE (IC807_00690).
7) 7-Carboxy-7-carbaguanine => 7-Cyano-7-carbaguanine. 2 ATP + Ammonia + 7-Carboxy-7-carbaguanine <=> 2 AMP + 2 Diphosphate + 7-Cyano-7-carbaguanine (R09978, EC 6.3.4.20). Catalysed by 7-cyano-7-deazaguanine synthase: queC (IC807_00680).
8) 7-Cyano-7-carbaguanine => 7-Aminomethyl-7-carbaguanine. 7-Aminomethyl-7-carbaguanine + 2 NADP+ <=> 7-Cyano-7-carbaguanine + 2 NADPH + 2 H+ (R07605, EC 1.7.1.13). Catalysed by 7-cyano-7-deazaguanine reductase: queF (IC807_00695).

[Molybdenum cofactor biosynthesis, GTP => molybdenum cofactor (module M00880, complete in this genome)]
1) GTP => (8S)-3',8-Cyclo-7,8-dihydroguanosine 5'-triphosphate. GTP + S-Adenosyl-L-methionine + Reduced acceptor <=> (8S)-3',8-Cyclo-7,8-dihydroguanosine 5'-triphosphate + 5'-Deoxyadenosine + L-Methionine + Acceptor (R09394, EC 4.1.99.22). Catalysed by GTP 3',8-cyclase: moaA (IC807_17530).
2) (8S)-3',8-Cyclo-7,8-dihydroguanosine 5'-triphosphate => Precursor Z. (8S)-3',8-Cyclo-7,8-dihydroguanosine 5'-triphosphate + H2O <=> Precursor Z + Diphosphate (R11372, EC 4.6.1.17). Catalysed by cyclic pyranopterin monophosphate synthase: moaC (IC807_14850).
3) Precursor Z => Molybdopterin. Precursor Z + 2 Thiocarboxy-[sulfur-carrier protein] <=> Molybdopterin + 2 Sulfur-carrier protein (R09395, EC 2.8.1.12). Catalysed by molybdopterin synthase catalytic subunit: IC807_17550.
4) Molybdopterin => Adenylated molybdopterin. ATP + Molybdopterin <=> Diphosphate + Adenylated molybdopterin (R09726, EC 2.7.7.75). Catalysed by molybdopterin adenylyltransferase: IC807_10015.
5) Adenylated molybdopterin => Molybdoenzyme molybdenum cofactor. Adenylated molybdopterin + Molybdate <=> Molybdoenzyme molybdenum cofactor + AMP + H2O (R09735, EC 2.10.1.1). Catalysed by molybdopterin molybdotransferase: IC807_17540.

[Further reactions]
- GTP => 2,5-Diamino-6-(5-phospho-D-ribosylamino)pyrimidin-4(3H)-one. GTP + 4 H2O <=> Formate + 2,5-Diamino-6-(5-phospho-D-ribosylamino)pyrimidin-4(3H)-one + 2 Orthophosphate (R00425, EC 3.5.4.25). Catalysed by 3,4-dihydroxy 2-butanone 4-phosphate synthase / GTP cyclohydrolase II: IC807_07585.
- 7,8-Dihydroneopterin 3'-triphosphate => 6-Pyruvoyltetrahydropterin. 7,8-Dihydroneopterin 3'-triphosphate <=> 6-Pyruvoyltetrahydropterin + Triphosphate (R04286, EC 4.2.3.12). Catalysed by 6-pyruvoyltetrahydropterin/6-carboxytetrahydropterin synthase: queD.
- 7,8-Dihydroneopterin => 7,8-Dihydroxanthopterin. 7,8-Dihydroneopterin + Oxygen <=> 7,8-Dihydroxanthopterin + Formate + Glycolaldehyde (R11037, EC 1.13.11.81). Catalysed by 7,8-dihydroneopterin aldolase/epimerase/oxygenase: folB.
- 7,8-Dihydroneopterin <=> 7,8-Dihydromonapterin (R11073, EC 5.1.99.8). Catalysed by 7,8-dihydroneopterin aldolase/epimerase/oxygenase: folB.
- Dihydrofolate <=> Folate. Dihydrofolate + NAD+ <=> Folate + NADH + H+ (R02235, EC 1.5.1.3). Catalysed by dihydrofolate reductase: IC807_05035.
- Folate => Tetrahydrofolate. Tetrahydrofolate + 2 NAD+ <=> Folate + 2 NADH + 2 H+ (R00937, EC 1.5.1.3). Catalysed by dihydrofolate reductase: IC807_05035.
- Tetrahydrofolate <=> THF-L-glutamate. ATP + Tetrahydrofolate + L-Glutamate <=> ADP + Orthophosphate + THF-L-glutamate (R00942, EC 6.3.2.17). Catalysed by dihydrofolate synthase / folylpolyglutamate synthase: IC807_09325.
- Folate => Tetrahydrofolate. Tetrahydrofolate + 2 NADP+ <=> Folate + 2 NADPH + 2 H+ (R00940, EC 1.5.1.3). Catalysed by dihydrofolate reductase: IC807_05035.
- Dihydrofolate <=> Folate. Dihydrofolate + NADP+ <=> Folate + NADPH + H+ (R02236, EC 1.5.1.3). Catalysed by dihydrofolate reductase: IC807_05035.
- 4a-Hydroxytetrahydrobiopterin => Dihydrobiopterin. 4a-Hydroxytetrahydrobiopterin <=> Dihydrobiopterin + H2O (R04734, EC 4.2.1.96). Catalysed by 4a-hydroxytetrahydrobiopterin dehydratase: IC807_06035.
- 7,8-Dihydrobiopterin => Tetrahydrobiopterin. Tetrahydrobiopterin + NADP+ <=> 7,8-Dihydrobiopterin + NADPH + H+ (R11765, EC 1.5.1.3). Catalysed by dihydrofolate reductase: IC807_05035.
- Molybdoenzyme molybdenum cofactor => Guanylyl molybdenum cofactor. Molybdoenzyme molybdenum cofactor + GTP <=> Guanylyl molybdenum cofactor + Diphosphate (R11581, EC 2.7.7.77). Catalysed by molybdenum cofactor guanylyltransferase: IC807_17430.
- Molybdoenzyme molybdenum cofactor => Cytidylyl molybdenum cofactor. Molybdoenzyme molybdenum cofactor + CTP <=> Cytidylyl molybdenum cofactor + Diphosphate (R11582, EC 2.7.7.76). Catalysed by molybdenum cofactor cytidylyltransferase: pucB (IC807_15595).
- 4-Amino-4-deoxychorismate => 4-Aminobenzoate. 4-Amino-4-deoxychorismate <=> 4-Aminobenzoate + Pyruvate (R05553, EC 4.1.3.38). Catalysed by 4-amino-4-deoxychorismate lyase: pabC (IC807_13880).
- Chorismate => 4-Amino-4-deoxychorismate. Chorismate + 2 L-Glutamine + H2O <=> 4-Amino-4-deoxychorismate + 2 L-Glutamate + Ammonia (R12939, EC 2.6.1.123). Catalysed by 4-amino-4-deoxychorismate synthase (2-amino-4-deoxychorismate-forming) component II: pabA (IC807_13875); 4-amino-4-deoxychorismate synthase (2-amino-4-deoxychorismate-forming) component I: pabB (IC807_13870).
- THF-polyglutamate <=> THF-polyglutamate. ATP + THF-polyglutamate(n) + L-Glutamate <=> ADP + Orthophosphate + THF-polyglutamate(n+1) (R04241, EC 6.3.2.17). Catalysed by dihydrofolate synthase / folylpolyglutamate synthase: IC807_09325.

[Modules complete in this genome]
- Tetrahydrofolate biosynthesis, GTP => THF (M00126)
- Molybdenum cofactor biosynthesis, GTP => molybdenum cofactor (M00880)
- PreQ1 biosynthesis, GTP => 7-Aminomethyl-7-deazaguanine (M00988)
